A KEGG organism pathway
Organism: Streptomyces phaeolivaceus (Prokaryotes > Bacteria > Actinomycetota > Streptomyces)
Derived from the reference map by orthology, which does not show that the pathway is active here.

Reaction sequence 1:
(1) L-Ornithine <=> L-Glutamate 5-semialdehyde. L-Ornithine + 2-Oxoglutarate <=> L-Glutamate 5-semialdehyde + L-Glutamate (R00667, EC 2.6.1.13). Catalysed by ornithine--oxo-acid transaminase: rocD (F9278_05680), F9278_40830.
(2) L-Glutamate 5-semialdehyde <=> (S)-1-Pyrroline-5-carboxylate. L-Glutamate 5-semialdehyde <=> (S)-1-Pyrroline-5-carboxylate + H2O (R03314). Non-enzymatic.
(3) (S)-1-Pyrroline-5-carboxylate <=> L-Proline. L-Proline + NAD+ <=> (S)-1-Pyrroline-5-carboxylate + NADH + H+ (R01248, EC 1.5.1.2). Catalysed by pyrroline-5-carboxylate reductase: proC (F9278_29355). Alternatively: L-Proline + NADP+ <=> (S)-1-Pyrroline-5-carboxylate + NADPH + H+ (R01251, EC 1.5.1.2). Catalysed by pyrroline-5-carboxylate reductase: proC.
(4) L-Proline => (S)-1-Pyrroline-5-carboxylate. L-Proline + Quinone <=> (S)-1-Pyrroline-5-carboxylate + Hydroquinone (R01253, EC 1.5.5.2). Catalysed by proline dehydrogenase: F9278_34985.

Reaction sequence 2:
(1) L-Glutamate => L-Glutamyl 5-phosphate. ATP + L-Glutamate <=> ADP + L-Glutamyl 5-phosphate (R00239, EC 2.7.2.11). Catalysed by glutamate 5-kinase: F9278_14090.
(2) L-Glutamyl 5-phosphate => L-Glutamate 5-semialdehyde. L-Glutamate 5-semialdehyde + Orthophosphate + NADP+ <=> L-Glutamyl 5-phosphate + NADPH + H+ (R03313, EC 1.2.1.41). Catalysed by glutamate-5-semialdehyde dehydrogenase: F9278_14080.
(3) L-Glutamate 5-semialdehyde <=> (S)-1-Pyrroline-5-carboxylate. L-Glutamate 5-semialdehyde <=> (S)-1-Pyrroline-5-carboxylate + H2O (R03314). Non-enzymatic.
(4) (S)-1-Pyrroline-5-carboxylate <=> L-Proline. Reaction R01251 (proC), as in step 3 of reaction sequence 1.

Reaction sequence 3 (genes listed for only part of it):
(1) Putrescine => N-Acetylputrescine. Reaction R01156. No gene is listed for this step.
(2) N-Acetylputrescine => N4-Acetylaminobutanal. N-Acetylputrescine + H2O + Oxygen <=> N4-Acetylaminobutanal + Ammonia + Hydrogen peroxide (R04025, EC 1.4.3.4). Catalysed by monoamine oxidase: F9278_45925.
(3) N4-Acetylaminobutanal => 4-Acetamidobutanoate. N4-Acetylaminobutanal + NAD+ + H2O <=> 4-Acetamidobutanoate + NADH + H+ (R05050, EC 1.2.1.3). Catalysed by aldehyde dehydrogenase (NAD+): F9278_08280, F9278_12220, F9278_28975, F9278_31750.
(4) 4-Acetamidobutanoate => 4-Aminobutanoate. Reaction R01987. No gene is listed for this step.

Reaction sequence 4 (genes listed for only part of it):
(1) L-Arginine => L-Ornithine. L-Arginine + H2O <=> L-Ornithine + Urea (R00551, EC 3.5.3.1). Catalysed by arginase: F9278_39570. Alternatively: L-Arginine + 2 H2O <=> L-Ornithine + CO2 + 2 Ammonia (R13308, EC 3.5.3.27). Catalysed by arginine dihydrolase: F9278_05675.
(2) L-Ornithine => Putrescine. Reaction R00670. No gene is listed for this step.

Further reactions:
S-Adenosylmethioninamine + Putrescine => Spermidine. S-Adenosylmethioninamine + Putrescine <=> 5'-Methylthioadenosine + Spermidine (R01920, EC 2.5.1.16). Catalysed by spermidine synthase: F9278_26530.
gamma-Glutamyl-gamma-aminobutyraldehyde => 4-(L-gamma-Glutamylamino)butanoate. gamma-Glutamyl-gamma-aminobutyraldehyde + NAD+ + H2O <=> 4-(L-gamma-Glutamylamino)butanoate + NADH + H+ (R07417, EC 1.2.1.99). Catalysed by 4-(gamma-glutamylamino)butanal dehydrogenase: F9278_41835.
gamma-Glutamyl-gamma-aminobutyraldehyde => 4-(L-gamma-Glutamylamino)butanoate. gamma-Glutamyl-gamma-aminobutyraldehyde + NADP+ + H2O <=> 4-(L-gamma-Glutamylamino)butanoate + NADPH + H+ (R07418, EC 1.2.1.99). Catalysed by 4-(gamma-glutamylamino)butanal dehydrogenase: F9278_41835.
L-Glutamate 5-semialdehyde => L-Glutamate. L-Glutamate 5-semialdehyde + NADP+ + H2O <=> L-Glutamate + NADPH + H+ (R13148, EC 1.2.1.88). Catalysed by 1-pyrroline-5-carboxylate dehydrogenase: pruA (F9278_34990).
4-Guanidinobutanamide => 4-Guanidinobutanoate. 4-Guanidinobutanamide + H2O <=> 4-Guanidinobutanoate + Ammonia (R03180, EC 3.5.1.4). Catalysed by amidase: F9278_30185, F9278_42250, F9278_42450, F9278_45450.
4-Aminobutyraldehyde => 4-Aminobutanoate. 4-Aminobutyraldehyde + NADP+ + H2O <=> 4-Aminobutanoate + NADPH + H+ (R01986, EC 1.2.1.3). Catalysed by aldehyde dehydrogenase (NAD+): F9278_08280, F9278_12220, F9278_28975, F9278_31750.
4-Aminobutyraldehyde => 4-Aminobutanoate. 4-Aminobutyraldehyde + NAD+ + H2O <=> 4-Aminobutanoate + NADH + H+ (R02549, EC 1.2.1.3). Catalysed by aldehyde dehydrogenase (NAD+): F9278_08280, F9278_12220, F9278_28975, F9278_31750.
Putrescine => N-Acetylputrescine. Acetyl-CoA + Putrescine <=> CoA + N-Acetylputrescine (R01154, EC 2.3.1.57). Catalysed by diamine N-acetyltransferase: F9278_11765.
Creatinine => N-Methylhydantoin. Creatinine + H2O <=> N-Methylhydantoin + Ammonia (R02922, EC 3.5.4.21). Catalysed by cytosine/creatinine deaminase: F9278_30435; cytosine/creatinine deaminase: F9278_29805.
L-Glutamate 5-semialdehyde => L-Glutamate. L-Glutamate 5-semialdehyde + NAD+ + H2O <=> L-Glutamate + NADH + H+ (R00245, EC 1.2.1.88). Catalysed by 1-pyrroline-5-carboxylate dehydrogenase: pruA.
(S)-1-Pyrroline-5-carboxylate => L-Glutamate. (S)-1-Pyrroline-5-carboxylate + NAD+ + 2 H2O <=> L-Glutamate + NADH + H+ (R00707, EC 1.2.1.88). Catalysed by 1-pyrroline-5-carboxylate dehydrogenase: pruA.
L-1-Pyrroline-3-hydroxy-5-carboxylate => Hydroxyproline. Hydroxyproline + NAD+ <=> L-1-Pyrroline-3-hydroxy-5-carboxylate + NADH + H+ (R03291, EC 1.5.1.2). Catalysed by pyrroline-5-carboxylate reductase: proC.
L-1-Pyrroline-3-hydroxy-5-carboxylate => Hydroxyproline. Hydroxyproline + NADP+ <=> L-1-Pyrroline-3-hydroxy-5-carboxylate + NADPH + H+ (R03293, EC 1.5.1.2). Catalysed by pyrroline-5-carboxylate reductase: proC.
L-4-Hydroxyglutamate semialdehyde => L-erythro-4-Hydroxyglutamate. L-erythro-4-Hydroxyglutamate + NADH + H+ <=> L-4-Hydroxyglutamate semialdehyde + NAD+ + H2O (R05051, EC 1.2.1.88). Catalysed by 1-pyrroline-5-carboxylate dehydrogenase: pruA.
L-erythro-4-Hydroxyglutamate => (4R)-4-Hydroxy-2-oxoglutarate. L-erythro-4-Hydroxyglutamate + 2-Oxoglutarate <=> (4R)-4-Hydroxy-2-oxoglutarate + L-Glutamate (R05052, EC 2.6.1.1). Catalysed by aspartate aminotransferase: F9278_30475.
L-1-Pyrroline-3-hydroxy-5-carboxylate => L-erythro-4-Hydroxyglutamate. L-1-Pyrroline-3-hydroxy-5-carboxylate + NAD+ + 2 H2O <=> L-erythro-4-Hydroxyglutamate + NADH + H+ (R04444, EC 1.2.1.88). Catalysed by 1-pyrroline-5-carboxylate dehydrogenase: pruA.
L-1-Pyrroline-3-hydroxy-5-carboxylate => L-erythro-4-Hydroxyglutamate. L-1-Pyrroline-3-hydroxy-5-carboxylate + NADP+ + 2 H2O <=> L-erythro-4-Hydroxyglutamate + NADPH + H+ (R04445, EC 1.2.1.88). Catalysed by 1-pyrroline-5-carboxylate dehydrogenase: pruA.
L-Proline <=> D-Proline (R01255, EC 5.1.1.4). Catalysed by proline racemase: F9278_40985, F9278_41825, F9278_41830.
Peptide => L-Proline. Peptide + H2O <=> L-Proline + Peptide (R00135, EC 3.4.11.5). Catalysed by proline iminopeptidase: pip (F9278_10135).
cis-3-Hydroxy-L-proline => 1-Pyrroline-2-carboxylate. cis-3-Hydroxy-L-proline <=> 1-Pyrroline-2-carboxylate + H2O (R11625, EC 4.2.1.171). Catalysed by cis-L-3-hydroxyproline dehydratase: F9278_41770.

Other genes on the map:
speB (F9278_16635): agmatinase [K25365; EC 3.5.3.7, 3.5.3.10]

Name of this pathway: Arginine and proline metabolism - Streptomyces phaeolivaceus
KEGG pathway sphv00330
Class: Metabolism > Amino acid metabolism

Modules complete in this genome:
GABA biosynthesis, eukaryotes, putrescine => GABA (M00135)
Proline biosynthesis, glutamate => proline (M00015)
Proline degradation, proline => glutamate (M00970)
Proline metabolism (M00972)
